Urea degradation in Mycobacterium aquaticum

Class: Nitrogen metabolism. Proteins placed by automatic annotation (unreviewed entries).

Sub-pathway: CO(2) and NH(3) from urea (urease route)
Step 1 of 1: urease (EC 3.5.1.5). Genes: ureB (BST13_26830, A0A1X0AIP8), ureA (BST13_26835, A0A1X0AIS1), ureC (BST13_26825, A0A1X0AJC3), ureB (BST13_21350, A0A1X0ASD7), ureC (BST13_21355, A0A1X0AT50)
  urea + 2 H2O + H(+) = hydrogencarbonate + 2 NH4(+) [RHEA:20557]
